ecMitoYeast_batch (mitoYeast-GEM): Reactions with no subsystem (part 4 of 34)
Organism: Saccharomyces cerevisiae S288C
4698 reactions and 1182 genes.

549. dolichyl beta-D-glucosyl phosphate:D-Glc-alpha-(1->3)-D-Glc-alpha-(1->3)-D-Man-alpha-(1->2)-D-Man-alpha-(1->2)-D-Man-alpha-(1->3)-[D-Man-alpha-(1->2)-D-Man-alpha-(1->3)-[D-Man-alpha-(1->2)-D-Man-alpha-(1->6)]-D-Man-alpha-(1->6)]-D-Man-beta-(1->4)-D-GlcNAc-beta-(1->4)-D-GlcNAc-diphosphodolichol alpha-1,2-glucosyltransferase (No1) (r_4253No1)
   Dolichyl beta-D-glucosyl phosphate [endoplasmic reticulum] + G10599 [endoplasmic reticulum] + 3.9179e-06 holo_prot_P50076 [cytoplasm] => dolichyl phosphate [endoplasmic reticulum] + H+ [endoplasmic reticulum] + G00008 [endoplasmic reticulum]
   Genes: DIE2 [YGR227W]

550. Dolichyl-diphosphate phosphohydrolase (reversible) (No1) (r_4250_REVNo1)
   dolichyl phosphate [endoplasmic reticulum] + phosphate [endoplasmic reticulum] + 7.2527e-08 holo_prot_P53223 [cytoplasm] => H2O [endoplasmic reticulum] + Dolichyl diphosphate [endoplasmic reticulum]
   Genes: CAX4 [YGR036C]

551. Dolichyl-diphosphate phosphohydrolase (No1) (r_4250No1)
   H2O [endoplasmic reticulum] + Dolichyl diphosphate [endoplasmic reticulum] + 7.2527e-08 holo_prot_P53223 [cytoplasm] => dolichyl phosphate [endoplasmic reticulum] + phosphate [endoplasmic reticulum]
   Genes: CAX4 [YGR036C]

552. dolichyl beta-D-glucosyl phosphate:D-Glc-alpha-(1->3)-D-Glc-alpha-(1->3)-D-Man-alpha-(1->2)-D-Man-alpha-(1->2)-D-Man-alpha-(1->3)-[D-Man-alpha-(1->2)-D-Man-alpha-(1->3)-[D-Man-alpha-(1->2)-D-Man-alpha-(1->6)]-D-Man-alpha-(1->6)]-D-Man-beta-(1->4)-D-GlcNAc-beta-(1->4)-D-GlcNAc-diphosphodolichol alpha-1,2-glucosyltransferase (reversible) (No1) (r_4253_REVNo1)
   dolichyl phosphate [endoplasmic reticulum] + H+ [endoplasmic reticulum] + G00008 [endoplasmic reticulum] + 3.9179e-06 holo_prot_P50076 [cytoplasm] => Dolichyl beta-D-glucosyl phosphate [endoplasmic reticulum] + G10599 [endoplasmic reticulum]
   Genes: DIE2 [YGR227W]

553. dolichyl beta-D-glucosyl phosphate:D-Man-alpha-(1->2)-D-Man-alpha-(1->2)-D-Man-alpha-(1->3)-[D-Man-alpha-(1->2)-D-Man-alpha-(1->3)-[D-Man-alpha-(1->2)-D-Man-alpha-(1->6)]-D-Man-alpha-(1->6)]-D-Man-beta-(1->4)-D-GlcNAc-beta-(1->4)-D-GlcNAc-diphosphodolichol alpha-1,3-glucosyltransferase (No1) (r_4320No1)
   Dolichyl beta-D-glucosyl phosphate [endoplasmic reticulum] + G00007 [endoplasmic reticulum] + 3.9179e-06 holo_prot_Q12001 [cytoplasm] => dolichyl phosphate [endoplasmic reticulum] + H+ [endoplasmic reticulum] + G10598 [endoplasmic reticulum]
   Genes: ALG6 [YOR002W]

554. Alpha-1,2-mannosyltransferase ALG9 (EC 2.4.1.259) (EC 2.4.1.261) (Asparagine-linked glycosylation protein 9) (Dol-P-Man:Man(6)GlcNAc(2)-PP-Dol alpha-1,2-mannosyltransferase) (Dol-P-Man:Man(8)GlcNAc(2)-PP-Dol alpha-1,2-mannosyltransferase) (reversible) (No1) (r_4313_REVNo1)
   dolichyl phosphate [endoplasmic reticulum] + H+ [endoplasmic reticulum] + G10596 [endoplasmic reticulum] + 3.9179e-06 holo_prot_P53868 [cytoplasm] => dolichyl D-mannosyl phosphate [endoplasmic reticulum] + G10595 [endoplasmic reticulum]
   Genes: ALG9 [YNL219C]

555. Alpha-1,2-mannosyltransferase ALG9 (EC 2.4.1.259) (EC 2.4.1.261) (Asparagine-linked glycosylation protein 9) (Dol-P-Man:Man(6)GlcNAc(2)-PP-Dol alpha-1,2-mannosyltransferase) (Dol-P-Man:Man(8)GlcNAc(2)-PP-Dol alpha-1,2-mannosyltransferase) (No1) (r_4313No1)
   dolichyl D-mannosyl phosphate [endoplasmic reticulum] + G10595 [endoplasmic reticulum] + 3.9179e-06 holo_prot_P53868 [cytoplasm] => dolichyl phosphate [endoplasmic reticulum] + H+ [endoplasmic reticulum] + G10596 [endoplasmic reticulum]
   Genes: ALG9 [YNL219C]

556. Alpha-1,2-mannosyltransferase ALG9 (EC 2.4.1.259) (EC 2.4.1.261) (Asparagine-linked glycosylation protein 9) (Dol-P-Man:Man(6)GlcNAc(2)-PP-Dol alpha-1,2-mannosyltransferase) (Dol-P-Man:Man(8)GlcNAc(2)-PP-Dol alpha-1,2-mannosyltransferase) (reversible) (No1) (r_4314_REVNo1)
   dolichyl phosphate [endoplasmic reticulum] + G00007 [endoplasmic reticulum] + 3.9179e-06 holo_prot_P53868 [cytoplasm] => dolichyl D-mannosyl phosphate [endoplasmic reticulum] + G10597 [endoplasmic reticulum]
   Genes: ALG9 [YNL219C]

557. Alpha-1,2-mannosyltransferase ALG9 (EC 2.4.1.259) (EC 2.4.1.261) (Asparagine-linked glycosylation protein 9) (Dol-P-Man:Man(6)GlcNAc(2)-PP-Dol alpha-1,2-mannosyltransferase) (Dol-P-Man:Man(8)GlcNAc(2)-PP-Dol alpha-1,2-mannosyltransferase) (No1) (r_4314No1)
   dolichyl D-mannosyl phosphate [endoplasmic reticulum] + G10597 [endoplasmic reticulum] + 3.9179e-06 holo_prot_P53868 [cytoplasm] => dolichyl phosphate [endoplasmic reticulum] + G00007 [endoplasmic reticulum]
   Genes: ALG9 [YNL219C]

558. Dol-P-Man:Man(7)GlcNAc(2)-PP-Dol alpha-1,6-mannosyltransferase (EC 2.4.1.260) (Asparagine-linked glycosylation protein 12) (Dolichyl-P-Man:Man(7)GlcNAc(2)-PP-dolichyl-alpha-1,6-mannosyltransferase) (Extracellular mutant protein 39) (Mannosyltransferase ALG12) (reversible) (No1) (r_4316_REVNo1)
   dolichyl phosphate [endoplasmic reticulum] + G10597 [endoplasmic reticulum] + 3.9179e-06 holo_prot_P53730 [cytoplasm] => dolichyl D-mannosyl phosphate [endoplasmic reticulum] + G10596 [endoplasmic reticulum]
   Genes: ALG12 [YNR030W]

559. Dol-P-Man:Man(7)GlcNAc(2)-PP-Dol alpha-1,6-mannosyltransferase (EC 2.4.1.260) (Asparagine-linked glycosylation protein 12) (Dolichyl-P-Man:Man(7)GlcNAc(2)-PP-dolichyl-alpha-1,6-mannosyltransferase) (Extracellular mutant protein 39) (Mannosyltransferase ALG12) (No1) (r_4316No1)
   dolichyl D-mannosyl phosphate [endoplasmic reticulum] + G10596 [endoplasmic reticulum] + 3.9179e-06 holo_prot_P53730 [cytoplasm] => dolichyl phosphate [endoplasmic reticulum] + G10597 [endoplasmic reticulum]
   Genes: ALG12 [YNR030W]

560. dolichyl beta-D-glucosyl phosphate:D-Man-alpha-(1->2)-D-Man-alpha-(1->2)-D-Man-alpha-(1->3)-[D-Man-alpha-(1->2)-D-Man-alpha-(1->3)-[D-Man-alpha-(1->2)-D-Man-alpha-(1->6)]-D-Man-alpha-(1->6)]-D-Man-beta-(1->4)-D-GlcNAc-beta-(1->4)-D-GlcNAc-diphosphodolichol alpha-1,3-glucosyltransferase (reversible) (No1) (r_4320_REVNo1)
   dolichyl phosphate [endoplasmic reticulum] + H+ [endoplasmic reticulum] + G10598 [endoplasmic reticulum] + 3.9179e-06 holo_prot_Q12001 [cytoplasm] => Dolichyl beta-D-glucosyl phosphate [endoplasmic reticulum] + G00007 [endoplasmic reticulum]
   Genes: ALG6 [YOR002W]

561. dolichyl beta-D-glucosyl phosphate:D-Glc-alpha-(1->3)-D-Man-alpha-(1->2)-D-Man-alpha-(1->2)-D-Man-alpha-(1->3)-[D-Man-alpha-(1->2)-D-Man-alpha-(1->3)-[D-Man-alpha-(1->2)-D-Man-alpha-(1->6)]-D-Man-alpha-(1->6)]-D-Man-beta-(1->4)-D-GlcNAc-beta-(1->4)-D-GlcNAc-diphosphodolichol alpha-1,3-glucosyltransferase (No1) (r_4321No1)
   Dolichyl beta-D-glucosyl phosphate [endoplasmic reticulum] + G10598 [endoplasmic reticulum] + 3.9179e-06 holo_prot_P40351 [cytoplasm] => dolichyl phosphate [endoplasmic reticulum] + H+ [endoplasmic reticulum] + G10599 [endoplasmic reticulum]
   Genes: ALG8 [YOR067C]

562. dolichyl beta-D-glucosyl phosphate:D-Glc-alpha-(1->3)-D-Man-alpha-(1->2)-D-Man-alpha-(1->2)-D-Man-alpha-(1->3)-[D-Man-alpha-(1->2)-D-Man-alpha-(1->3)-[D-Man-alpha-(1->2)-D-Man-alpha-(1->6)]-D-Man-alpha-(1->6)]-D-Man-beta-(1->4)-D-GlcNAc-beta-(1->4)-D-GlcNAc-diphosphodolichol alpha-1,3-glucosyltransferase (reversible) (No1) (r_4321_REVNo1)
   dolichyl phosphate [endoplasmic reticulum] + H+ [endoplasmic reticulum] + G10599 [endoplasmic reticulum] + 3.9179e-06 holo_prot_P40351 [cytoplasm] => Dolichyl beta-D-glucosyl phosphate [endoplasmic reticulum] + G10598 [endoplasmic reticulum]
   Genes: ALG8 [YOR067C]

563. UDPglucose:dolichyl-phosphate beta-D-glucosyltransferase (reversible) (No1) (r_4328_REVNo1)
   UDP [endoplasmic reticulum] + Dolichyl beta-D-glucosyl phosphate [endoplasmic reticulum] + 0.00018519 holo_prot_P40350 [cytoplasm] => dolichyl phosphate [endoplasmic reticulum] + UDP-D-glucose [endoplasmic reticulum]
   Genes: ALG5 [YPL227C]

564. GPI mannosyltransferase 4 (EC 2.4.1.-) (GPI mannosyltransferase IV) (GPI-MT-IV) (reversible) (No1) (r_4322_REVNo1)
   dolichyl phosphate [endoplasmic reticulum] + H+ [endoplasmic reticulum] + G00140 [endoplasmic reticulum] + 3.9179e-06 holo_prot_Q04174 [cytoplasm] => dolichyl D-mannosyl phosphate [endoplasmic reticulum] + G00149 [endoplasmic reticulum]
   Genes: SMP3 [YOR149C]

565. GPI mannosyltransferase 4 (EC 2.4.1.-) (GPI mannosyltransferase IV) (GPI-MT-IV) (No1) (r_4322No1)
   dolichyl D-mannosyl phosphate [endoplasmic reticulum] + G00149 [endoplasmic reticulum] + 3.9179e-06 holo_prot_Q04174 [cytoplasm] => dolichyl phosphate [endoplasmic reticulum] + H+ [endoplasmic reticulum] + G00140 [endoplasmic reticulum]
   Genes: SMP3 [YOR149C]

566. UDP-D-glucose transport (reversible) (r_4627_REV)
   UDP-D-glucose [endoplasmic reticulum] => UDP-D-glucose [cytoplasm]

567. 1,6-beta-glucan synthase (r_0006)
   UDP-D-glucose [cytoplasm] => (1->6)-beta-D-glucan [cell envelope] + H+ [cytoplasm] + UDP [cytoplasm]
   Genes: SKN1 [YGR143W] or KRE6 [YPR159W]

568. carbohydrate pseudoreaction (r_4048)
   0.751784 (1->3)-beta-D-glucan [cell envelope] + 0.251184 (1->6)-beta-D-glucan [cell envelope] + 0.362993 glycogen [cytoplasm] + 0.714045 mannan [cytoplasm] + 0.13888 trehalose [cytoplasm] => 1.01523 carbohydrate [cytoplasm]

569. UDP-D-glucose transport (r_4627)
   UDP-D-glucose [cytoplasm] => UDP-D-glucose [endoplasmic reticulum]

570. UDP-glucose:ergosterol glucosyltransferase (No1) (r_1068No1)
   ergosterol + UDP-D-glucose + 5.848e-07 holo_prot_Q06321 => ergosterol 3-beta-D-glucoside + H+ + UDP  (cytoplasm)
   Genes: ATG26 [YLR189C]

571. Dolichyl-diphosphooligosaccharide--protein glycosyltransferase subunit STT3 (Oligosaccharyl transferase subunit STT3) (EC 2.4.99.18) (reversible) (No1) (r_4240_REVNo1)
   H+ [endoplasmic reticulum] + Dolichyl diphosphate [endoplasmic reticulum] + G00009 [endoplasmic reticulum] + 0.024172 holo_prot_P39007 [cytoplasm] => Protein asparagine [endoplasmic reticulum] + G00008 [endoplasmic reticulum]
   Genes: STT3 [YGL022W]

572. Dolichyl-diphosphooligosaccharide--protein glycosyltransferase subunit STT3 (Oligosaccharyl transferase subunit STT3) (EC 2.4.99.18) (No1) (r_4240No1)
   Protein asparagine [endoplasmic reticulum] + G00008 [endoplasmic reticulum] + 0.024172 holo_prot_P39007 [cytoplasm] => H+ [endoplasmic reticulum] + Dolichyl diphosphate [endoplasmic reticulum] + G00009 [endoplasmic reticulum]
   Genes: STT3 [YGL022W]

573. Mannosyl-oligosaccharide glucosidase (EC 3.2.1.106) (Processing A-glucosidase I) (Glucosidase I) (No1) (r_4241No1)
   H2O [endoplasmic reticulum] + G00009 [endoplasmic reticulum] + 1.8218e-08 holo_prot_P53008 [cytoplasm] => G00171 [endoplasmic reticulum] + D-glucose [endoplasmic reticulum]
   Genes: CWH41 [YGL027C]

574. Glucosidase 2 subunit alpha (EC 3.2.1.84) (Alpha-glucosidase II subunit alpha) (Glucosidase II subunit alpha) (Reversal of TOR2 lethality protein 2) (No1) (r_4165No1)
   H2O [endoplasmic reticulum] + G00171 [endoplasmic reticulum] + 2.0024e-06 holo_prot_P38138 [cytoplasm] => D-glucose [endoplasmic reticulum] + G00010 [endoplasmic reticulum]
   Genes: ROT2 [YBR229C]

575. Glucosidase 2 subunit alpha (EC 3.2.1.84) (Alpha-glucosidase II subunit alpha) (Glucosidase II subunit alpha) (Reversal of TOR2 lethality protein 2) (reversible) (No1) (r_4165_REVNo1)
   D-glucose [endoplasmic reticulum] + G00010 [endoplasmic reticulum] + 2.0024e-06 holo_prot_P38138 [cytoplasm] => H2O [endoplasmic reticulum] + G00171 [endoplasmic reticulum]
   Genes: ROT2 [YBR229C]

576. Mannosyl-oligosaccharide glucosidase (EC 3.2.1.106) (Processing A-glucosidase I) (Glucosidase I) (reversible) (No1) (r_4241_REVNo1)
   G00171 [endoplasmic reticulum] + D-glucose [endoplasmic reticulum] + 1.8218e-08 holo_prot_P53008 [cytoplasm] => H2O [endoplasmic reticulum] + G00009 [endoplasmic reticulum]
   Genes: CWH41 [YGL027C]

577. Glucosidase 2 subunit alpha (EC 3.2.1.84) (Alpha-glucosidase II subunit alpha) (Glucosidase II subunit alpha) (Reversal of TOR2 lethality protein 2) (reversible) (No1) (r_4166_REVNo1)
   D-glucose [endoplasmic reticulum] + G00011 [endoplasmic reticulum] + 2.0024e-06 holo_prot_P38138 [cytoplasm] => H2O [endoplasmic reticulum] + G00010 [endoplasmic reticulum]
   Genes: ROT2 [YBR229C]

578. Glucosidase 2 subunit alpha (EC 3.2.1.84) (Alpha-glucosidase II subunit alpha) (Glucosidase II subunit alpha) (Reversal of TOR2 lethality protein 2) (No1) (r_4166No1)
   H2O [endoplasmic reticulum] + G00010 [endoplasmic reticulum] + 2.0024e-06 holo_prot_P38138 [cytoplasm] => D-glucose [endoplasmic reticulum] + G00011 [endoplasmic reticulum]
   Genes: ROT2 [YBR229C]

579. Endoplasmic reticulum mannosyl-oligosaccharide 1,2-alpha-mannosidase (EC 3.2.1.113) (ER alpha-1,2-mannosidase) (Man(9)-alpha-mannosidase) (arm) (arm_r_4271)
   4 H2O + G00011 => pmet_r_4271  (endoplasmic reticulum)
   Genes: MNS1 [YJR131W] or MNL2 [YLR057W]

580. Endoplasmic reticulum mannosyl-oligosaccharide 1,2-alpha-mannosidase (EC 3.2.1.113) (ER alpha-1,2-mannosidase) (Man(9)-alpha-mannosidase) (No1) (r_4271No1)
   3.2641e-05 holo_prot_P32906 [cytoplasm] + pmet_r_4271 [endoplasmic reticulum] => G00012 [endoplasmic reticulum] + 4 D-mannose [endoplasmic reticulum]
   Genes: MNS1 [YJR131W]

581. Endoplasmic reticulum mannosyl-oligosaccharide 1,2-alpha-mannosidase (EC 3.2.1.113) (ER alpha-1,2-mannosidase) (Man(9)-alpha-mannosidase) (reversible) (arm) (arm_r_4271_REV)
   G00012 + 4 D-mannose => pmet_r_4271_REV  (endoplasmic reticulum)
   Genes: MNS1 [YJR131W] or MNL2 [YLR057W]

582. Endoplasmic reticulum mannosyl-oligosaccharide 1,2-alpha-mannosidase (EC 3.2.1.113) (ER alpha-1,2-mannosidase) (Man(9)-alpha-mannosidase) (reversible) (No1) (r_4271_REVNo1)
   3.2641e-05 holo_prot_P32906 [cytoplasm] + pmet_r_4271_REV [endoplasmic reticulum] => 4 H2O [endoplasmic reticulum] + G00011 [endoplasmic reticulum]
   Genes: MNS1 [YJR131W]

583. alpha 1,2-mannosyloligosaccharide alpha-D-mannohydrolase (arm) (arm_r_4272)
   H2O + G00011 => pmet_r_4272  (endoplasmic reticulum)
   Genes: MNS1 [YJR131W] or MNL2 [YLR057W]

584. alpha 1,2-mannosyloligosaccharide alpha-D-mannohydrolase (No1) (r_4272No1)
   3.2641e-05 holo_prot_P32906 [cytoplasm] + pmet_r_4272 [endoplasmic reticulum] => G10694 [endoplasmic reticulum] + D-mannose [endoplasmic reticulum]
   Genes: MNS1 [YJR131W]

585. Initiation-specific alpha-1,6-mannosyltransferase (EC 2.4.1.232) (Outer chain elongation protein 1) (No1) (r_4242No1)
   GDP-alpha-D-mannose [endoplasmic reticulum] + G10694 [endoplasmic reticulum] + 3.9179e-06 holo_prot_P31755 [cytoplasm] => H+ [endoplasmic reticulum] + GDP [endoplasmic reticulum] + G01813 [endoplasmic reticulum]
   Genes: OCH1 [YGL038C]

586. Initiation-specific alpha-1,6-mannosyltransferase (EC 2.4.1.232) (Outer chain elongation protein 1) (reversible) (No1) (r_4242_REVNo1)
   H+ [endoplasmic reticulum] + GDP [endoplasmic reticulum] + G01813 [endoplasmic reticulum] + 0.0001634 holo_prot_P31755 [cytoplasm] => GDP-alpha-D-mannose [endoplasmic reticulum] + G10694 [endoplasmic reticulum]
   Genes: OCH1 [YGL038C]

587. Alpha-1,3/1,6-mannosyltransferase ALG2 (EC 2.4.1.132) (EC 2.4.1.257) (Asparagine-linked glycosylation protein 2) (GDP-Man:Man(1)GlcNAc(2)-PP-Dol alpha-1,3-mannosyltransferase) (GDP-Man:Man(1)GlcNAc(2)-PP-dolichol mannosyltransferase) (GDP-Man:Man(2)GlcNAc(2)-PP-Dol alpha-1,6-mannosyltransferase) (No1) (r_4243No1)
   GDP-alpha-D-mannose [endoplasmic reticulum] + G00003 [endoplasmic reticulum] + 3.9179e-06 holo_prot_P43636 [cytoplasm] => H+ [endoplasmic reticulum] + GDP [endoplasmic reticulum] + G00004 [endoplasmic reticulum]
   Genes: ALG2 [YGL065C]

588. GDP-D-mannose:D-Man-alpha-(1->3)-D-Man-beta-(1->4)-D-GlcNAc-beta-(1->4)-D-GlcNAc-diphosphodolichol alpha-6-mannosyltransferase (No1) (r_4244No1)
   GDP-alpha-D-mannose [endoplasmic reticulum] + G00004 [endoplasmic reticulum] + 3.9179e-06 holo_prot_P43636 [cytoplasm] => H+ [endoplasmic reticulum] + GDP [endoplasmic reticulum] + G00005 [endoplasmic reticulum]
   Genes: ALG2 [YGL065C]

589. GDP-mannose:glycolipid 1,2-alpha-D-mannosyltransferase (No1) (r_4310No1)
   2 GDP-alpha-D-mannose [endoplasmic reticulum] + G00005 [endoplasmic reticulum] + 3.9179e-06 holo_prot_P53954 [cytoplasm] => 2 H+ [endoplasmic reticulum] + 2 GDP [endoplasmic reticulum] + G10526 [endoplasmic reticulum]
   Genes: ALG11 [YNL048W]

590. GDP-mannose:glycolipid 1,2-alpha-D-mannosyltransferase (No1) (r_4311No1)
   2 GDP-alpha-D-mannose [endoplasmic reticulum] + G10526 [endoplasmic reticulum] + 3.9179e-06 holo_prot_P53954 [cytoplasm] => 2 H+ [endoplasmic reticulum] + 2 GDP [endoplasmic reticulum] + G00006 [endoplasmic reticulum]
   Genes: ALG11 [YNL048W]

591. GDP-mannose:glycolipid 1,2-alpha-D-mannosyltransferase (reversible) (No1) (r_4311_REVNo1)
   2 H+ [endoplasmic reticulum] + 2 GDP [endoplasmic reticulum] + G00006 [endoplasmic reticulum] + 0.0003268 holo_prot_P53954 [cytoplasm] => 2 GDP-alpha-D-mannose [endoplasmic reticulum] + G10526 [endoplasmic reticulum]
   Genes: ALG11 [YNL048W]

592. GDP-mannose:glycolipid 1,2-alpha-D-mannosyltransferase (reversible) (No1) (r_4310_REVNo1)
   2 H+ [endoplasmic reticulum] + 2 GDP [endoplasmic reticulum] + G10526 [endoplasmic reticulum] + 0.0003268 holo_prot_P53954 [cytoplasm] => 2 GDP-alpha-D-mannose [endoplasmic reticulum] + G00005 [endoplasmic reticulum]
   Genes: ALG11 [YNL048W]

593. GDP-D-mannose:D-Man-alpha-(1->3)-D-Man-beta-(1->4)-D-GlcNAc-beta-(1->4)-D-GlcNAc-diphosphodolichol alpha-6-mannosyltransferase (reversible) (No1) (r_4244_REVNo1)
   H+ [endoplasmic reticulum] + GDP [endoplasmic reticulum] + G00005 [endoplasmic reticulum] + 0.0001634 holo_prot_P43636 [cytoplasm] => GDP-alpha-D-mannose [endoplasmic reticulum] + G00004 [endoplasmic reticulum]
   Genes: ALG2 [YGL065C]

594. Alpha-1,3/1,6-mannosyltransferase ALG2 (EC 2.4.1.132) (EC 2.4.1.257) (Asparagine-linked glycosylation protein 2) (GDP-Man:Man(1)GlcNAc(2)-PP-Dol alpha-1,3-mannosyltransferase) (GDP-Man:Man(1)GlcNAc(2)-PP-dolichol mannosyltransferase) (GDP-Man:Man(2)GlcNAc(2)-PP-Dol alpha-1,6-mannosyltransferase) (reversible) (No1) (r_4243_REVNo1)
   H+ [endoplasmic reticulum] + GDP [endoplasmic reticulum] + G00004 [endoplasmic reticulum] + 0.0001634 holo_prot_P43636 [cytoplasm] => GDP-alpha-D-mannose [endoplasmic reticulum] + G00003 [endoplasmic reticulum]
   Genes: ALG2 [YGL065C]

595. alpha 1,2-mannosyloligosaccharide alpha-D-mannohydrolase (reversible) (arm) (arm_r_4272_REV)
   G10694 + D-mannose => pmet_r_4272_REV  (endoplasmic reticulum)
   Genes: MNS1 [YJR131W] or MNL2 [YLR057W]

596. alpha 1,2-mannosyloligosaccharide alpha-D-mannohydrolase (reversible) (No1) (r_4272_REVNo1)
   3.2641e-05 holo_prot_P32906 [cytoplasm] + pmet_r_4272_REV [endoplasmic reticulum] => H2O [endoplasmic reticulum] + G00011 [endoplasmic reticulum]
   Genes: MNS1 [YJR131W]

597. alpha 1,2-mannosyloligosaccharide alpha-D-mannohydrolase (reversible) (No2) (r_4272_REVNo2)
   8.0985e-08 holo_prot_Q12205 [cytoplasm] + pmet_r_4272_REV [endoplasmic reticulum] => H2O [endoplasmic reticulum] + G00011 [endoplasmic reticulum]
   Genes: MNL2 [YLR057W]

598. alpha 1,2-mannosyloligosaccharide alpha-D-mannohydrolase (No2) (r_4272No2)
   8.0985e-08 holo_prot_Q12205 [cytoplasm] + pmet_r_4272 [endoplasmic reticulum] => G10694 [endoplasmic reticulum] + D-mannose [endoplasmic reticulum]
   Genes: MNL2 [YLR057W]

599. Endoplasmic reticulum mannosyl-oligosaccharide 1,2-alpha-mannosidase (EC 3.2.1.113) (ER alpha-1,2-mannosidase) (Man(9)-alpha-mannosidase) (reversible) (No2) (r_4271_REVNo2)
   8.0985e-08 holo_prot_Q12205 [cytoplasm] + pmet_r_4271_REV [endoplasmic reticulum] => 4 H2O [endoplasmic reticulum] + G00011 [endoplasmic reticulum]
   Genes: MNL2 [YLR057W]

600. Endoplasmic reticulum mannosyl-oligosaccharide 1,2-alpha-mannosidase (EC 3.2.1.113) (ER alpha-1,2-mannosidase) (Man(9)-alpha-mannosidase) (No2) (r_4271No2)
   8.0985e-08 holo_prot_Q12205 [cytoplasm] + pmet_r_4271 [endoplasmic reticulum] => G00012 [endoplasmic reticulum] + 4 D-mannose [endoplasmic reticulum]
   Genes: MNL2 [YLR057W]

601. UTP/UMP antiport (r_1276)
   UMP [mitochondrion] + UTP [cytoplasm] + 2 H+ [mitochondrial intermembrane space] + 0.2 PMF [mitochondrial intermembrane space] => 2 H+ [mitochondrion] + UMP [cytoplasm] + UTP [mitochondrion] + 0.2 PMF [mitochondrion]
   Genes: RIM2 [YBR192W]

602. L-arginine transport (r_1657)
   L-arginine [cytoplasm] + 0.9 PMF [mitochondrial intermembrane space] => L-arginine [mitochondrion] + 0.9 PMF [mitochondrion]

603. 3-methyl-2-oxopentanoate transport (r_1596)
   (S)-3-methyl-2-oxopentanoate [mitochondrion] + 0.9 PMF [mitochondrial intermembrane space] => (S)-3-methyl-2-oxopentanoate [cytoplasm] + 0.9 PMF [mitochondrion]

604. 3-methyl-oxopentanoate trasport (reversible) (r_1597_REV)
   (S)-3-methyl-2-oxopentanoate [cytoplasm] => (S)-3-methyl-2-oxopentanoate [extracellular]

605. 3-methyl-oxopentanoate trasport (r_1597)
   (S)-3-methyl-2-oxopentanoate [extracellular] => (S)-3-methyl-2-oxopentanoate [cytoplasm]

606. lysine transport (r_1919)
   L-lysine [cytoplasm] + 0.9 PMF [mitochondrial intermembrane space] => L-lysine [mitochondrion] + 0.9 PMF [mitochondrion]

607. NH3 transport (r_1965)
   ammonium [cytoplasm] + 0.9 PMF [mitochondrial intermembrane space] => ammonium [mitochondrion] + 0.9 PMF [mitochondrion]

608. S-adenosyl-L-methionine - S-adenosyl-L-homocysteine transport (r_2042)
   S-adenosyl-L-homocysteine [mitochondrion] + S-adenosyl-L-methionine [cytoplasm] + 0.9 PMF [mitochondrial intermembrane space] => S-adenosyl-L-homocysteine [cytoplasm] + S-adenosyl-L-methionine [mitochondrion] + 0.9 PMF [mitochondrion]
   Genes: PET8 [YNL003C]

609. S-Adenosyl-L-methionine:protein-C-terminal-S-farnesyl-L-cysteine O-methyltransferase (reversible) (No1) (r_4233_REVNo1)
   S-adenosyl-L-homocysteine + Protein C-terminal S-farnesyl-L-cysteine methyl ester + 0.0006132 holo_prot_P32584 => S-adenosyl-L-methionine + Protein C-terminal S-farnesyl-L-cysteine  (cytoplasm)
   Genes: STE14 [YDR410C]

610. cholestenol delta-isomerase, lumped reaction (r_1682)
   oxygen + S-adenosyl-L-methionine + zymosterol => ergosta-5,7,22,24(28)-tetraen-3beta-ol + H+ + 2 H2O + S-adenosyl-L-homocysteine  (cytoplasm)

611. ergosta-5,6,22,24,(28)-tetraen-3beta-ol transport (r_1754)
   ergosta-5,7,22,24(28)-tetraen-3beta-ol [cytoplasm] => ergosta-5,7,22,24(28)-tetraen-3beta-ol [endoplasmic reticulum]

612. ergosta-5,6,22,24,(28)-tetraen-3beta-ol transport (reversible) (r_1754_REV)
   ergosta-5,7,22,24(28)-tetraen-3beta-ol [endoplasmic reticulum] => ergosta-5,7,22,24(28)-tetraen-3beta-ol [cytoplasm]

613. ergosta-5,7,22,24(28)-tetraen-3beta-ol transport (reversible) (r_2139_REV)
   ergosta-5,7,22,24(28)-tetraen-3beta-ol [cytoplasm] => ergosta-5,7,22,24(28)-tetraen-3beta-ol [extracellular]

614. ergosta-5,7,22,24(28)-tetraen-3beta-ol transport (r_2139)
   ergosta-5,7,22,24(28)-tetraen-3beta-ol [extracellular] => ergosta-5,7,22,24(28)-tetraen-3beta-ol [cytoplasm]

615. S-adenosyl-L-methionine:carnosine N-methyltransferase (reversible) (No1) (r_4312_REVNo1)
   H+ + S-adenosyl-L-homocysteine + anserine + 0.0035613 holo_prot_P53934 => S-adenosyl-L-methionine + carnosine  (cytoplasm)
   Genes: YNL092W

616. S-adenosyl-L-methionine transport, cytoplasm-ER membrane (r_3547)
   S-adenosyl-L-methionine [cytoplasm] => S-adenosyl-L-methionine [endoplasmic reticulum membrane]

617. S-adenosyl-L-methionine transport, cytoplasm-ER membrane (reversible) (r_3547_REV)
   S-adenosyl-L-methionine [endoplasmic reticulum membrane] => S-adenosyl-L-methionine [cytoplasm]

618. S-adenosyl-L-methionine transport (r_4617)
   S-adenosyl-L-methionine [cytoplasm] => S-adenosyl-L-methionine [nucleus]

619. S-adenosyl-L-methionine transport (reversible) (r_4617_REV)
   S-adenosyl-L-methionine [nucleus] => S-adenosyl-L-methionine [cytoplasm]

620. 3-isopropylmalate 3-methyltransferase (No1) (r_0059No1)
   (2R,3S)-3-isopropylmalate + S-adenosyl-L-methionine + 3.9683e-05 holo_prot_P32643 => 3-hydroxy-2-isopropyl-4-methoxy-4-oxobutanoate + S-adenosyl-L-homocysteine  (cytoplasm)
   Genes: TMT1 [YER175C]

621. diphthine synthase (No1) (r_0359No1)
   2-(3-amino-3-carboxypropyl)-L-histidine + S-adenosyl-L-methionine + 3.9683e-05 holo_prot_P32469 => 2-[3-carboxy-3-(methylammonio)propyl]-L-histidine + H+ + S-adenosyl-L-homocysteine  (cytoplasm)
   Genes: DPH5 [YLR172C]

622. hnRNP arginine N-methyltransferase (No1) (r_0541No1)
   L-histidine + S-adenosyl-L-methionine + 3.9683e-05 holo_prot_P38074 => H+ + N(pros)-methyl-L-histidine + S-adenosyl-L-homocysteine  (cytoplasm)
   Genes: HMT1 [YBR034C]

623. trans-aconitate 3-methyltransferase (No1) (r_1046No1)
   S-adenosyl-L-methionine + trans-aconitate + 3.9683e-05 holo_prot_P32643 => (2E)-3-(methoxycarbonyl)pent-2-enedioic acid + S-adenosyl-L-homocysteine  (cytoplasm)
   Genes: TMT1 [YER175C]

624. Cytochrome c lysine N-methyltransferase 1 (EC 2.1.1.59) (No1) (r_4192No1)
   S-adenosyl-L-methionine + [cytochrome c]-L-lysine + 1.4686 holo_prot_P38818 => H+ + S-adenosyl-L-homocysteine + [cytochrome c]-N6-methyl-L-lysine  (cytoplasm)
   Genes: CTM1 [YHR109W]

625. S-Adenosyl-L-methionine:protein-C-terminal-S-farnesyl-L-cysteine O-methyltransferase (No1) (r_4233No1)
   S-adenosyl-L-methionine + Protein C-terminal S-farnesyl-L-cysteine + 0.00022222 holo_prot_P32584 => S-adenosyl-L-homocysteine + Protein C-terminal S-farnesyl-L-cysteine methyl ester  (cytoplasm)
   Genes: STE14 [YDR410C]

626. S-adenosyl-L-methionine:carnosine N-methyltransferase (No1) (r_4312No1)
   S-adenosyl-L-methionine + carnosine + 0.0035613 holo_prot_P53934 => H+ + S-adenosyl-L-homocysteine + anserine  (cytoplasm)
   Genes: YNL092W

627. S-Adenosyl-L-methionine:histone-L-lysine N6-methyltransferase (arm) (arm_r_4193)
   S-adenosyl-L-methionine + L-lysine-[histone] => pmet_r_4193  (nucleus)
   Genes: SET1 [YHR119W] or DOT1 [YDR440W] or SET2 [YJL168C]

628. S-Adenosyl-L-methionine:histone-L-lysine N6-methyltransferase (No1) (r_4193No1)
   0.0073099 holo_prot_P38827 [cytoplasm] + pmet_r_4193 [nucleus] => H+ [nucleus] + S-adenosyl-L-homocysteine [nucleus] + N6-methyl-L-lysine-[histone] [nucleus]
   Genes: SET1 [YHR119W]

629. S-Adenosyl-L-methionine:histone-L-lysine N6-methyltransferase (reversible) (arm) (arm_r_4193_REV)
   H+ + S-adenosyl-L-homocysteine + N6-methyl-L-lysine-[histone] => pmet_r_4193_REV  (nucleus)
   Genes: SET1 [YHR119W] or DOT1 [YDR440W] or SET2 [YJL168C]

630. S-Adenosyl-L-methionine:histone-L-lysine N6-methyltransferase (reversible) (No1) (r_4193_REVNo1)
   0.0073099 holo_prot_P38827 [cytoplasm] + pmet_r_4193_REV [nucleus] => S-adenosyl-L-methionine [nucleus] + L-lysine-[histone] [nucleus]
   Genes: SET1 [YHR119W]

631. S-Adenosyl-L-methionine:histone-L-lysine N6-methyltransferase (reversible) (No2) (r_4193_REVNo2)
   0.0073099 holo_prot_Q04089 [cytoplasm] + pmet_r_4193_REV [nucleus] => S-adenosyl-L-methionine [nucleus] + L-lysine-[histone] [nucleus]
   Genes: DOT1 [YDR440W]

632. S-Adenosyl-L-methionine:histone-L-lysine N6-methyltransferase (reversible) (No3) (r_4193_REVNo3)
   0.0073099 holo_prot_P46995 [cytoplasm] + pmet_r_4193_REV [nucleus] => S-adenosyl-L-methionine [nucleus] + L-lysine-[histone] [nucleus]
   Genes: SET2 [YJL168C]

633. S-Adenosyl-L-methionine:histone-L-lysine N6-methyltransferase (No2) (r_4193No2)
   0.0073099 holo_prot_Q04089 [cytoplasm] + pmet_r_4193 [nucleus] => H+ [nucleus] + S-adenosyl-L-homocysteine [nucleus] + N6-methyl-L-lysine-[histone] [nucleus]
   Genes: DOT1 [YDR440W]

634. S-Adenosyl-L-methionine:histone-L-lysine N6-methyltransferase (No3) (r_4193No3)
   0.0073099 holo_prot_P46995 [cytoplasm] + pmet_r_4193 [nucleus] => H+ [nucleus] + S-adenosyl-L-homocysteine [nucleus] + N6-methyl-L-lysine-[histone] [nucleus]
   Genes: SET2 [YJL168C]

635. prot P19262 modification (prot_P19262_modification_m)
   5 H+ + octanoyl-ACP + 2 S-adenosyl-L-methionine + 2 oxidized ferredoxin + [4Fe-4S] iron-sulfur cluster + apo_prot_P19262 + 0.00138889 holo_prot_P32875 + 0.00138889 holo_prot_Q06005 => 2 L-methionine + ACP1 + 4 iron(3+) + 2 hydrogen sulfide + 2 5'-Deoxyadenosine + 2 reduced ferredoxin + holo_prot_P19262  (mitochondrion)
   Genes: LIP2 [YLR239C] and LIP5 [YOR196C]

636. dethiobiotin:sulfur sulfurtransferase (No1) (r_0229No1)
   2 S-adenosyl-L-methionine + (sulfur carrier)-SH + dethiobiotin + 2 reduced ferredoxin + 0.50505 holo_prot_P32451 => 2 L-methionine + (sulfur carrier)-H + 2 5'-Deoxyadenosine + biotin + 2 oxidized ferredoxin  (mitochondrion)
   Genes: BIO2 [YGR286C]

637. prot_P32874_modification_m
   ATP + biotin + apo_prot_P32874 => AMP + diphosphate + H+ + holo_prot_P32874  (mitochondrion)

638. prot P39726 modification (prot_P39726_modification_m)
   5 H+ + octanoyl-ACP + 2 S-adenosyl-L-methionine + 2 oxidized ferredoxin + [4Fe-4S] iron-sulfur cluster + 0.00138889 holo_prot_P32875 + apo_prot_P39726 + 0.00138889 holo_prot_Q06005 => 2 L-methionine + ACP1 + 4 iron(3+) + 2 hydrogen sulfide + 2 5'-Deoxyadenosine + 2 reduced ferredoxin + holo_prot_P39726  (mitochondrion)
   Genes: LIP2 [YLR239C] and LIP5 [YOR196C]

639. heme O monooxygenase (No1) (r_0530No1)
   heme o [mitochondrion] + oxygen [mitochondrion] + 2 reduced ferredoxin [mitochondrion] + 5.4897e-06 holo_prot_Q12184 [mitochondrion] + 5.4897e-06 holo_prot_P40086 [mitochondrial membrane] + 5.4897e-06 holo_prot_P48360 [mitochondrion] => H2O [mitochondrion] + heme a [mitochondrion] + 2 oxidized ferredoxin [mitochondrion]
   Genes: COX15 [YER141W] and ARH1 [YDR376W] and YAH1 [YPL252C]

640. heme a transport (r_4040)
   heme a [mitochondrion] => heme a [mitochondrial intermembrane space]

641. heme a passive transport (r_4684)
   heme a [mitochondrial intermembrane space] => heme a [cytoplasm]

642. heme a passive transport (reversible) (r_4684_REV)
   heme a [cytoplasm] => heme a [mitochondrial intermembrane space]

643. heme a transport (reversible) (r_4040_REV)
   heme a [mitochondrial intermembrane space] => heme a [mitochondrion]

644. prot_P00044_modification_ims
   heme a [mitochondrion] + apo prot P00044 [mitochondrial intermembrane space] + 4.14594e-08 holo prot P06182 [mitochondrial intermembrane space] + 4.14594e-08 holo_prot_P38909 [mitochondrial membrane] => holo prot P00044 [mitochondrial intermembrane space]
   Genes: CYC3 [YAL039C] and CYC2 [YOR037W]

645. ferrocytochrome-c:hydrogen-peroxide oxidoreductase (No2) (r_0437No2)
   2.7778e-07 holo prot P00044 + 2.7778e-07 holo prot P00431 + pmet_r_0437 => 2 ferricytochrome c + 2 H2O  (mitochondrial intermembrane space)
   Genes: CYC1 [YJR048W] and CCP1 [YKR066C]

646. (R)-Lactate:ferricytochrome-c 2-oxidoreductase (arm) (arm_r_4670)
   2 ferricytochrome c + (R)-lactate => pmet_r_4670  (mitochondrial intermembrane space)
   Genes: (DLD1 [YDL174C] and CYC1 [YJR048W]) or (DLD1 [YDL174C] and CYC7 [YEL039C])

647. (R)-Lactate:ferricytochrome-c 2-oxidoreductase (No1) (r_4670No1)
   1.8519e-07 holo prot P00044 [mitochondrial intermembrane space] + 1.8519e-07 holo_prot_P32891 [mitochondrial membrane] + pmet_r_4670 [mitochondrial intermembrane space] => 2 ferrocytochrome c [mitochondrial intermembrane space] + 2 H+ [mitochondrial intermembrane space] + pyruvate [mitochondrial intermembrane space]
   Genes: DLD1 [YDL174C] and CYC1 [YJR048W]

648. (R)-Lactate:ferricytochrome-c 2-oxidoreductase (No2) (r_4670No2)
   1.8519e-07 holo prot P00045 [mitochondrial intermembrane space] + 1.8519e-07 holo_prot_P32891 [mitochondrial membrane] + pmet_r_4670 [mitochondrial intermembrane space] => 2 ferrocytochrome c [mitochondrial intermembrane space] + 2 H+ [mitochondrial intermembrane space] + pyruvate [mitochondrial intermembrane space]
   Genes: DLD1 [YDL174C] and CYC7 [YEL039C]

649. holo_prot_O74700 translocation
   2 ferricytochrome c [mitochondrial intermembrane space] + holo_prot_O74700 [cytoplasm] + 0.109513 holo prot P27882 [mitochondrial intermembrane space] + 0.109513 holo_prot_P36046 [mitochondrial membrane] + 0.109513 holo prot P36078 [mitochondrial intermembrane space] + 0.00497222 holo_prot_P07213 [mitochondrial outer membrane] + 0.00994444 holo_prot_P23644 [mitochondrial outer membrane] + 0.00994444 holo_prot_P33448 [mitochondrial outer membrane] + 0.00497222 holo_prot_P35180 [mitochondrial outer membrane] + 0.00994444 holo_prot_P49334 [mitochondrial outer membrane] + 0.00994444 holo_prot_P53507 [mitochondrial outer membrane] + 0.00994444 holo_prot_P80967 [mitochondrial outer membrane] => 2 ferrocytochrome c [mitochondrial intermembrane space] + holo prot O74700 [mitochondrial intermembrane space]
   Genes: (MIA40 [YKL195W] and ERV1 [YGR029W] and HOT13 [YKL084W] and CYC1 [YJR048W]) or (MIA40 [YKL195W] and ERV1 [YGR029W] and HOT13 [YKL084W] and CYC7 [YEL039C])

650. holo_prot_P39952 translocation
   holo_prot_P39952 [cytoplasm] + 0.0228223 holo prot O74700 [mitochondrial intermembrane space] + 0.0228223 holo prot P32830 [mitochondrial intermembrane space] + 0.0228223 holo_prot_P47045 [mitochondrial membrane] + 0.0228223 holo prot P87108 [mitochondrial intermembrane space] + 0.0228223 holo_prot_Q08749 [mitochondrial membrane] + 0.0228223 holo_prot_Q12328 [mitochondrial membrane] + 0.00497222 holo_prot_P07213 [mitochondrial outer membrane] + 0.00994444 holo_prot_P23644 [mitochondrial outer membrane] + 0.00994444 holo_prot_P33448 [mitochondrial outer membrane] + 0.00497222 holo_prot_P35180 [mitochondrial outer membrane] + 0.00994444 holo_prot_P49334 [mitochondrial outer membrane] + 0.00994444 holo_prot_P53507 [mitochondrial outer membrane] + 0.00994444 holo_prot_P80967 [mitochondrial outer membrane] => holo_prot_P39952 [mitochondrial membrane]
   Genes: TIM22 [YDL217C] and TIM54 [YJL054W] and TIM18 [YOR297C] and TIM12 [YBR091C] and TIM9 [YEL020W-A] and TIM10 [YHR005C-A]

651. apo_prot_P00163 translocation
   apo_prot_P00163 [mitochondrion] + 0.00994444 holo_prot_P39952 [mitochondrial membrane] + 0.00497222 holo_prot_P07213 [mitochondrial outer membrane] + 0.00994444 holo_prot_P23644 [mitochondrial outer membrane] + 0.00994444 holo_prot_P33448 [mitochondrial outer membrane] + 0.00497222 holo_prot_P35180 [mitochondrial outer membrane] + 0.00994444 holo_prot_P49334 [mitochondrial outer membrane] + 0.00994444 holo_prot_P53507 [mitochondrial outer membrane] + 0.00994444 holo_prot_P80967 [mitochondrial outer membrane] => apo_prot_P00163 [mitochondrial membrane]
   Genes: OXA1 [YER154W]

652. prot_P00163_modification_mm
   ferroheme b [mitochondrion] + apo_prot_P00163 [mitochondrial membrane] => holo_prot_P00163 [mitochondrial membrane]

653. ubiquinol:ferricytochrome c reductase (No2) (r_0439No2)
   2.5253e-06 holo prot P00044 [mitochondrial intermembrane space] + 2.5253e-06 holo_prot_P00163 [mitochondrial membrane] + 2.5253e-06 holo_prot_P07143 [mitochondrial membrane] + 2.5253e-06 holo_prot_P08067 [mitochondrial membrane] + 2.5253e-06 holo_prot_P00127 [mitochondrial membrane] + 2.5253e-06 holo_prot_P00128 [mitochondrial membrane] + 2.5253e-06 holo_prot_P07256 [mitochondrial membrane] + 2.5253e-06 holo_prot_P07257 [mitochondrial membrane] + 2.5253e-06 holo_prot_P08525 [mitochondrial membrane] + 2.5253e-06 holo_prot_P22289 [mitochondrial membrane] + 2.5253e-06 holo_prot_P37299 [mitochondrial membrane] + pmet_r_0439 [mitochondrial membrane] => ubiquinone-6 [mitochondrial membrane] + 1.998 ferrocytochrome c [mitochondrial intermembrane space] + 0.002 superoxide [mitochondrial intermembrane space] + 2.99704 PMF [mitochondrial intermembrane space]
   Genes: COB [Q0105] and COR1 [YBL045C] and QCR7 [YDR529C] and RIP1 [YEL024W] and QCR6 [YFR033C] and QCR9 [YGR183C] and QCR10 [YHR001W-A] and QCR8 [YJL166W] and CYC1 [YJR048W] and CYT1 [YOR065W] and QCR2 [YPR191W]

654. proton leak (r_2129)
   H+ [mitochondrial intermembrane space] + PMF [mitochondrial intermembrane space] => H+ [mitochondrion] + PMF [mitochondrion]

655. citrate/isocitrate transport, reverse direction (r_1128_REV)
   citrate [mitochondrion] + isocitrate [cytoplasm] + H+ [mitochondrial intermembrane space] + PMF [mitochondrial intermembrane space] => citrate [cytoplasm] + H+ [mitochondrion] + isocitrate [mitochondrion] + PMF [mitochondrion]
   Genes: CTP1 [YBR291C]

656. citrate hydroxymutase (reversible) (No1) (r_4262_REVNo1)
   isocitrate + 0.00025253 holo_prot_P39533 => citrate  (mitochondrion)
   Genes: ACO2 [YJL200C]

657. citrate hydroxymutase (No1) (r_4262No1)
   citrate + 5.2411e-05 holo_prot_P39533 => isocitrate  (mitochondrion)
   Genes: ACO2 [YJL200C]

658. holo_prot_O13525 translocation
   12.56 ATP [mitochondrion] + 12.56 H2O [mitochondrion] + 14.4 PMF [mitochondrial intermembrane space] + holo_prot_O13525 [cytoplasm] + 0.0047081 holo_prot_P10507 [mitochondrion] + 0.0047081 holo_prot_P11914 [mitochondrion] + 0.0119136 holo_prot_P0CS90 [mitochondrion] + 0.0238272 holo_prot_P38523 [mitochondrion] + 0.0119136 holo_prot_P42949 [mitochondrion] + 0.0119136 holo_prot_Q01852 [mitochondrion] + 0.0119136 holo_prot_Q07914 [mitochondrion] + 0.0119136 holo_prot_P32897 [mitochondrial membrane] + 0.0119136 holo_prot_P39515 [mitochondrial membrane] + 0.0119136 holo_prot_P53220 [mitochondrial membrane] + 0.0119136 holo_prot_Q02776 [mitochondrial membrane] + 0.00497222 holo_prot_P07213 [mitochondrial outer membrane] + 0.00994444 holo_prot_P23644 [mitochondrial outer membrane] + 0.00994444 holo_prot_P33448 [mitochondrial outer membrane] + 0.00497222 holo_prot_P35180 [mitochondrial outer membrane] + 0.00994444 holo_prot_P49334 [mitochondrial outer membrane] + 0.00994444 holo_prot_P53507 [mitochondrial outer membrane] + 0.00994444 holo_prot_P80967 [mitochondrial outer membrane] => 12.56 ADP [mitochondrion] + 12.56 H+ [mitochondrion] + 12.56 phosphate [mitochondrion] + 14.4 PMF [mitochondrion] + prot_presequence [mitochondrion] + holo_prot_O13525 [mitochondrion]
   Genes: TOM5 [YPR133W-A] and TOM6 [YOR045W] and TOM7 [YNL070W] and TOM20 [YGR082W] and TOM22 [YNL131W] and TOM40 [YMR203W] and TOM70 [YNL121C] and TIM17 [YJL143W] and TIM21 [YGR033C] and TIM23 [YNR017W] and TIM50 [YPL063W] and TIM44 [YIL022W] and PAM16 [YJL104W] and PAM18 [YLR008C] and SSC1 [YJR045C] and MGE1 [YOR232W] and MAS1 [YLR163C] and MAS2 [YHR024C] and COQ4 [YDR204W]